Clusters of the STRING functional association network
Organism: Macaca mulatta

Mostly uncharacterized, incl. Lipolysis stimulated receptor (LSR), and Cation/H+ exchanger, CPA1 family: ILDR1, NPTX1, CSMD2, SLC28A3, CLSTN3, TMEM200B, SERPINB5, CWH43, MYMK, NSMAF, ANXA9, SEMA6B, SPIRE2, SIK3, SLC9C1, RIMBP2, HOXD11, SLC9A9, ILDR2, PCDH20, CCDC177, CD163L1, R3HDM1, SLC16A6, MATN2, OOSP1, ALX3, SFSWAP, PCDHB13, PMEPA1
Mostly uncharacterized, incl. Cation/H+ exchanger, CPA1 family, and TMEPAI family: NPTX1, CSMD2, CLSTN3, TMEM200B, SERPINB5, CWH43, NSMAF, ANXA9, SEMA6B, SLC9C1, HOXD11, SLC9A9, CD163L1, ALX3, PCDHB13, PMEPA1
Mixed, incl. Cation/H+ exchanger, CPA1 family, and TMEPAI family: CSMD2, CLSTN3, TMEM200B, SERPINB5, CWH43, ANXA9, SLC9C1, SLC9A9, CD163L1, PMEPA1
Mixed, incl. TMEPAI family, and Serpin B9/maspin: CSMD2, CLSTN3, SERPINB5, CWH43, PMEPA1
Histone deacetylase complex, and Methyl-CpG binding protein 2/3, C-terminal domain: PHF21B, SAP30, WDR73, GATAD2A, ARID4A, ARID4B, ING2, SIN3A, NYNRIN, RBBP4, HDAC1, SAP30L, BRMS1L, ING1, BRMS1, RBBP7, REST, MTA1, MTA2, CHD4, SUDS3, SAP130, PHF12, CIR1, SIN3B, LOC705273, HMG20A, NCOR2, MBD2, MBD3, GATAD2B, MTA3, KDM1A, RCOR1, CHD3, HDAC2, SINHCAF, PHF21A, HMG20B, RCOR2, ZNF217, GSE1, ENSMMUP00000080108, CHD5, CDK2AP2
Sin3 complex, and NuRD complex: PHF21B, SAP30, WDR73, GATAD2A, ARID4A, ARID4B, ING2, SIN3A, NYNRIN, RBBP4, HDAC1, SAP30L, BRMS1L, ING1, BRMS1, RBBP7, MTA1, MTA2, CHD4, SUDS3, SAP130, PHF12, CIR1, SIN3B, LOC705273, NCOR2, MBD2, MBD3, GATAD2B, MTA3, CHD3, HDAC2, SINHCAF, ENSMMUP00000080108, CHD5, CDK2AP2
Mixed, incl. Positive regulation of chondrocyte development, and Sphingomyelin phosphodiesterase activator activity: NPTX1, NSMAF, SEMA6B, HOXD11, ALX3, PCDHB13
Mostly uncharacterized, incl. Protein Spire, and Nucleoside recognition: ILDR1, SLC28A3, SPIRE2, SIK3, RIMBP2, PCDH20, CCDC177, R3HDM1, SLC16A6, MATN2, OOSP1
Mixed, incl. Protein Spire, and Nucleoside recognition: ILDR1, SLC28A3, SPIRE2, SIK3, RIMBP2
Mixed, incl. WFIKKN1/2, immunoglobulin-like domain 3, and Ooplasm: PDAP1, IGSF11, RCN2, RAB38, GSG1, STMN3, WFIKKN1, WFIKKN2, TANGO6, VSIR, FIBCD1, FNDC5, SCAPER, PLEKHM3
Mixed, incl. Ooplasm, and GSG1-like: PDAP1, RCN2, GSG1, STMN3, TANGO6, SCAPER, PLEKHM3
NuRD complex, and Integrase zinc-binding domain: PHF21B, WDR73, GATAD2A, NYNRIN, RBBP4, RBBP7, MTA1, MTA2, CHD4, MBD2, MBD3, GATAD2B, MTA3, CHD3, CHD5
Mixed, incl. WFIKKN1/2, immunoglobulin-like domain 3, and BLOC-2 complex binding: IGSF11, RAB38, WFIKKN1, WFIKKN2, VSIR, FIBCD1, FNDC5
Mostly uncharacterized, incl. Tumour protein D52, and TSC-22 / Dip / Bun: FNDC8, CNBD1, TPD52L3, HMX3, MOXD1, BCCIP, ZSCAN10, TRIM35, MANEA, CCDC27, JAKMIP1, TCL1B, TMEM202, USP33, MYCT1, HMMR, VRTN, FAM221B, TFCP2, RCAN2, NRBP1, PCLAF, KCNRG, TBX1, TPD52L2, ZNF410, MDFIC, TSC22D1, PYROXD2, TSC22D3, TSC22D2, TPD52, PAQR4, NRBP2, TGM2, DAPP1, WDFY2, SBDS-2, RNF122, TPD52L1, HIC1
Mostly uncharacterized, incl. BCP1 family, and Protein deamination: HMX3, MOXD1, BCCIP, ZSCAN10, TRIM35, CCDC27, JAKMIP1, TCL1B, MYCT1, HMMR, VRTN, TFCP2, RCAN2, PCLAF, KCNRG, TBX1, ZNF410, MDFIC, TGM2, DAPP1, SBDS-2, RNF122, HIC1
Mostly uncharacterized, incl. BCP1 family, and Vagus nerve morphogenesis: HMX3, BCCIP, ZSCAN10, TRIM35, CCDC27, JAKMIP1, TCL1B, MYCT1, VRTN, TFCP2, PCLAF, KCNRG, TBX1, ZNF410, RNF122
Mixed, incl. BCP1 family, and Vagus nerve morphogenesis: HMX3, BCCIP, JAKMIP1, TCL1B, MYCT1, TFCP2, PCLAF, TBX1, ZNF410, RNF122
NuRD complex: GATAD2A, RBBP4, RBBP7, MTA1, MTA2, CHD4, MBD3, GATAD2B, MTA3, CHD3
Mixed, incl. Vagus nerve morphogenesis, and TCL1/MTCP1 superfamily: HMX3, JAKMIP1, TCL1B, TBX1, RNF122
Mixed, incl. BCP1 family, and CP2 transcription factor: BCCIP, MYCT1, TFCP2, PCLAF, ZNF410
Mixed, incl. Protein deamination, and Octopamine metabolic process: MOXD1, HMMR, RCAN2, MDFIC, TGM2, DAPP1, SBDS-2, HIC1
NuRD complex: GATAD2A, RBBP7, MTA2, CHD4, CHD3
Mixed, incl. Tumour protein D52, and TSC-22 / Dip / Bun: FNDC8, CNBD1, TPD52L3, MANEA, TMEM202, USP33, FAM221B, NRBP1, TPD52L2, TSC22D1, PYROXD2, TSC22D3, TSC22D2, TPD52, PAQR4, NRBP2, WDFY2, TPD52L1
Mixed, incl. TSC-22/dip/bun family, and Glycosyl hydrolase family 99: CNBD1, MANEA, USP33, TSC22D1, WDFY2
Tumour protein D52, and NAD(P)-binding Rossmann-like domain: TPD52L2, PYROXD2, TPD52, PAQR4, TPD52L1
Mixed, incl. Two pore domain potassium channel, and Activation of SMO: FSIP2, SLC10A4, KCNK7, HEATR6, CLMP, RUNDC1, FAM53A, SGSM1, KCNK13, FCAMR, KCNK16, NDNF, CDK15, ACAD10, KCNK2, SH3RF3, RESP18, IGFL1, EVC2, EVC, KCNK1, GALNT17, OXNAD1, RFTN1, TTC23, TTC23L, IQCE, KCNK4, HECTD4, KCTD6, KIAA1191, SGSM2, RGS12, C2H3orf52, GALNT15, CRYBG2, SNED1, KCNK9, CSRP1, KCNK18, KCNK3, PGM1, KCNK6, PARM1, PGPEP1L, TNK2, LOC721121, PLCL2, CSDC2, TMEM265, ENSMMUP00000072256, SLC17A2, PLEKHG3, KCNK12, KCNK10, KCNK17
Mixed, incl. Activation of SMO, and Tetratricopeptide repeat protein TTC23/TTC23L: SLC10A4, FAM53A, FCAMR, NDNF, ACAD10, SH3RF3, IGFL1, EVC2, EVC, OXNAD1, RFTN1, TTC23, TTC23L, IQCE, HECTD4, C2H3orf52, GALNT15, CRYBG2, SNED1, CSRP1, PGM1, PARM1, PGPEP1L, TNK2, PLCL2, CSDC2, TMEM265, ENSMMUP00000072256, SLC17A2
Mixed, incl. Activation of SMO, and Tetratricopeptide repeat protein TTC23/TTC23L: SLC10A4, FAM53A, FCAMR, NDNF, ACAD10, SH3RF3, IGFL1, EVC2, EVC, OXNAD1, RFTN1, TTC23, TTC23L, IQCE, HECTD4, GALNT15, CSRP1, PGM1, PGPEP1L, TNK2, PLCL2, ENSMMUP00000072256, SLC17A2
Mostly uncharacterized, incl. Raftlin family, and Family of FAM53: SLC10A4, FAM53A, FCAMR, NDNF, IGFL1, OXNAD1, RFTN1, GALNT15, CSRP1, PLCL2, ENSMMUP00000072256
Mixed, incl. Family of FAM53, and Insulin growth factor-like family: FAM53A, FCAMR, IGFL1, CSRP1, ENSMMUP00000072256
Mixed, incl. Limbin/EvC complex member EVC, and Tetratricopeptide repeat protein TTC23/TTC23L: ACAD10, EVC2, EVC, TTC23, TTC23L, IQCE, HECTD4, PGM1, PGPEP1L, SLC17A2
Limbin/EvC complex member EVC, and Tetratricopeptide repeat protein TTC23/TTC23L: EVC2, EVC, TTC23, IQCE, PGM1
Mixed, incl. NIDO domain, and Cold-shock (CSD) domain: C2H3orf52, CRYBG2, SNED1, PARM1, CSDC2, TMEM265
Mixed, incl. Two pore domain potassium channel, and Small G protein signalling modulator 1/2, PH domain: FSIP2, KCNK7, HEATR6, CLMP, RUNDC1, SGSM1, KCNK13, KCNK16, CDK15, KCNK2, RESP18, KCNK1, GALNT17, KCNK4, KCTD6, KIAA1191, SGSM2, RGS12, KCNK9, KCNK18, KCNK3, KCNK6, PLEKHG3, KCNK12, KCNK10, KCNK17
Two pore domain potassium channel, and Sperm end piece: FSIP2, KCNK7, HEATR6, CLMP, KCNK13, KCNK16, CDK15, KCNK2, KCNK1, GALNT17, KCNK4, KCTD6, RGS12, KCNK9, KCNK18, KCNK3, KCNK6, KCNK12, KCNK10, KCNK17
Tandem pore domain potassium channels: KCNK7, KCNK13, KCNK16, KCNK2, KCNK1, KCNK4, KCNK9, KCNK18, KCNK3, KCNK10, KCNK17
Tandem pore domain potassium channels: KCNK2, KCNK1, KCNK9, KCNK18, KCNK3, KCNK10
Mixed, incl. Two pore domain potassium channel, THIK, and Sperm end piece: FSIP2, HEATR6, CLMP, CDK15, GALNT17, RGS12, KCNK12
Mixed, incl. Small G protein signalling modulator 1/2, PH domain, and RESP18 domain: RUNDC1, SGSM1, RESP18, KIAA1191, SGSM2, PLEKHG3
Mostly uncharacterized, incl. Somite rostral/caudal axis specification, and Protein targeting to lysosome: FRMD4B, CARF, RNF135, FOXP2, EVI2B, WDR64, CRLF3, FAM111A, ENTPD5, ARHGAP31, GNPTAB, CEP57, CNTNAP2, MAP9, KIAA0319, HES7, TMEM260, RIPPLY1, NFXL1, DCDC2, EVI2A, CFAP36, SLC25A45, RERE, DCDC2B, CMIP, SAMD11, ALKBH8, MESP2, ATP2C2, DNAAF4, COPRS, IRAK3, CNTNAP4, TEFM, HMGXB4, VWA1, GNPTG, NAGPA, PLEKHA5, CPT2, CA7, CCDC30, ENSMMUP00000078057, TBX6, ADAP2
